LPS lipid A biosynthesis in Celeribacter halophilus

Class: Bacterial outer membrane biogenesis. Proteins placed by automatic annotation (unreviewed entries).

Member: UDP-N-acetylglucosamine diphosphorylase (EC 2.7.7.23); glucosamine-1-phosphate N-acetyltransferase (EC 2.3.1.157). Genes: glmU (SAMN04488138_101268, A0A1I3N4H2)
  N-acetyl-alpha-D-glucosamine 1-phosphate + UTP + H(+) = UDP-N-acetyl-alpha-D-glucosamine + diphosphate [RHEA:13509]
  alpha-D-glucosamine 1-phosphate + acetyl-CoA = N-acetyl-alpha-D-glucosamine 1-phosphate + CoA + H(+) [RHEA:13725]
Member: UDP-3-O-(3-hydroxymyristoyl)glucosamine N-acyltransferase (EC 2.3.1.191). Genes: lpxD (SAMN04488138_102209, A0A1I3P683)
  a UDP-3-O-[(3R)-3-hydroxyacyl]-alpha-D-glucosamine + a (3R)-hydroxyacyl-[ACP] = a UDP-2-N,3-O-bis[(3R)-3-hydroxyacyl]-alpha-D-glucosamine + holo-[ACP] + H(+) [RHEA:53836]
